L-arginine biosynthesis in Paenibacillus oryzisoli

Class: Amino-acid biosynthesis. Proteins placed by automatic annotation (unreviewed entries).

Sub-pathway: N(2)-acetyl-L-ornithine from L-glutamate
Step 1 of 4: amino-acid N-acetyltransferase (EC 2.3.1.1); glutamate N-acetyltransferase (EC 2.3.1.35). Genes: argJ (A8708_33840, A0A197ZZY4)
  L-glutamate + acetyl-CoA = N-acetyl-L-glutamate + CoA + H(+) [RHEA:24292]
  N(2)-acetyl-L-ornithine + L-glutamate = N-acetyl-L-glutamate + L-ornithine [RHEA:15349]
Step 2 of 4: acetylglutamate kinase (EC 2.7.2.8). Genes: argB (A8708_33835, A0A198A0C3)
  N-acetyl-L-glutamate + ATP = N-acetyl-L-glutamyl 5-phosphate + ADP [RHEA:14629]
Step 3 of 4: N-acetyl-gamma-glutamyl-phosphate reductase (EC 1.2.1.38). Genes: argC (A8708_33845, A0A198A0D8)
  N-acetyl-L-glutamate 5-semialdehyde + phosphate + NADP(+) = N-acetyl-L-glutamyl 5-phosphate + NADPH + H(+) [RHEA:21588]
Step 4 of 4: acetylornithine transaminase (EC 2.6.1.11). Genes: argD (A8708_33830, A0A197ZZ48)
  N(2)-acetyl-L-ornithine + 2-oxoglutarate = N-acetyl-L-glutamate 5-semialdehyde + L-glutamate [RHEA:18049]

Sub-pathway: carbamoyl phosphate from bicarbonate
Step 1 of 1: carbamoyl-phosphate synthase (glutamine-hydrolyzing) (EC 6.3.5.5). Genes: carA (A8708_24475, A0A197ZXR4)
  hydrogencarbonate + L-glutamine + 2 ATP + H2O = carbamoyl phosphate + L-glutamate + 2 ADP + phosphate + 2 H(+) [RHEA:18633]
  L-glutamine + H2O = L-glutamate + NH4(+) [RHEA:15889]
Step 1 of 1: carbamoyl-phosphate synthase (glutamine-hydrolyzing) (EC 6.3.5.5); carbamoyl-phosphate synthase (ammonia) (EC 6.3.4.16). Genes: carB (A8708_24470, A0A197ZXT6)
  hydrogencarbonate + L-glutamine + 2 ATP + H2O = carbamoyl phosphate + L-glutamate + 2 ADP + phosphate + 2 H(+) [RHEA:18633]
  hydrogencarbonate + NH4(+) + 2 ATP = carbamoyl phosphate + 2 ADP + phosphate + 2 H(+) [RHEA:18029]

Sub-pathway: L-arginine from L-ornithine and carbamoyl phosphate
Step 2 of 3: argininosuccinate synthase (EC 6.3.4.5). Genes: argG (A8708_33820, A0A198A052)
  L-citrulline + L-aspartate + ATP = 2-(N(omega)-L-arginino)succinate + AMP + diphosphate + H(+) [RHEA:10932]
Step 3 of 3: argininosuccinate lyase (EC 4.3.2.1). Genes: argH (A8708_33815, A0A198A0D3)
  2-(N(omega)-L-arginino)succinate = fumarate + L-arginine [RHEA:24020]

Not placed at a step:
Other members. Genes: argR (A8708_10270, A0A198ANW3)
